TRNA-queuosine biosynthesis in Azonexus hydrophilus

Class: tRNA modification. Proteins placed by automatic annotation (unreviewed entries).

Member: preQ1 synthase (EC 1.7.1.13). Genes: queF (BJN45_16655, A0A1R1HZQ5)
  7-aminomethyl-7-carbaguanine + 2 NADP(+) = 7-cyano-7-carbaguanine + 2 NADPH + 3 H(+) [RHEA:13409]
Member: tRNA-guanosine(34) preQ1 transglycosylase (EC 2.4.2.29). Genes: tgt (BJN45_15410, A0A1R1HZY9)
  7-aminomethyl-7-carbaguanine + guanosine(34) in tRNA = 7-aminomethyl-7-carbaguanosine(34) in tRNA + guanine [RHEA:24104]
Member: S-adenosylmethionine:tRNA ribosyltransferase-isomerase (EC 2.4.99.17). Genes: queA (BJN45_15405, A0A1R1HZX8)
  7-aminomethyl-7-carbaguanosine(34) in tRNA + S-adenosyl-L-methionine = epoxyqueuosine(34) in tRNA + adenine + L-methionine + 2 H(+) [RHEA:32155]
Member: epoxyqueuosine reductase (EC 1.17.99.6). Genes: queG (BJN45_10765, A0A1R1I587)
  epoxyqueuosine(34) in tRNA + AH2 = queuosine(34) in tRNA + A + H2O [RHEA:32159]
